Organism: Slackia faecicanis. Proteins placed by automatic annotation (unreviewed entries).

Sub-pathway: FAD from FMN
Step 1 of 1: FAD synthase (EC 2.7.7.2); riboflavin kinase (EC 2.7.1.26). Genes: ribF (DMP07_00245, A0A3N0AGZ7)
  FMN + ATP + H(+) = FAD + diphosphate [RHEA:17237]
  riboflavin + ATP = FMN + ADP + H(+) [RHEA:14357]

Pathway: FAD biosynthesis (cofactor biosynthesis) in Slackia faecicanis.
